Organism: Trifolium pratense
Source: PlantRegMap
Method: promoter scan with the factor's binding motif, no further support

Genes with the motif in their promoter (190):
Tp57577_TGAC_v2_gene10200, Tp57577_TGAC_v2_gene10478, Tp57577_TGAC_v2_gene1057, Tp57577_TGAC_v2_gene10725, Tp57577_TGAC_v2_gene11127, Tp57577_TGAC_v2_gene11378, Tp57577_TGAC_v2_gene11392, Tp57577_TGAC_v2_gene11398, Tp57577_TGAC_v2_gene11783, Tp57577_TGAC_v2_gene11901, Tp57577_TGAC_v2_gene12358, Tp57577_TGAC_v2_gene12557, Tp57577_TGAC_v2_gene12613, Tp57577_TGAC_v2_gene12777, Tp57577_TGAC_v2_gene13795, Tp57577_TGAC_v2_gene13877, Tp57577_TGAC_v2_gene13919, Tp57577_TGAC_v2_gene13953, Tp57577_TGAC_v2_gene14084, Tp57577_TGAC_v2_gene14144, Tp57577_TGAC_v2_gene14180, Tp57577_TGAC_v2_gene14313, Tp57577_TGAC_v2_gene14767, Tp57577_TGAC_v2_gene14786, Tp57577_TGAC_v2_gene14851,
Tp57577_TGAC_v2_gene14872, Tp57577_TGAC_v2_gene15063, Tp57577_TGAC_v2_gene15100, Tp57577_TGAC_v2_gene15146, Tp57577_TGAC_v2_gene15413, Tp57577_TGAC_v2_gene15546, Tp57577_TGAC_v2_gene1558, Tp57577_TGAC_v2_gene15642, Tp57577_TGAC_v2_gene15768, Tp57577_TGAC_v2_gene15780, Tp57577_TGAC_v2_gene1622, Tp57577_TGAC_v2_gene16652, Tp57577_TGAC_v2_gene16756, Tp57577_TGAC_v2_gene1730, Tp57577_TGAC_v2_gene17336, Tp57577_TGAC_v2_gene17478, Tp57577_TGAC_v2_gene17579, Tp57577_TGAC_v2_gene1761, Tp57577_TGAC_v2_gene18005, Tp57577_TGAC_v2_gene18042, Tp57577_TGAC_v2_gene18043, Tp57577_TGAC_v2_gene18111, Tp57577_TGAC_v2_gene18301, Tp57577_TGAC_v2_gene18423, Tp57577_TGAC_v2_gene18525,
Tp57577_TGAC_v2_gene19438, Tp57577_TGAC_v2_gene19503, Tp57577_TGAC_v2_gene19574, Tp57577_TGAC_v2_gene19594, Tp57577_TGAC_v2_gene19602, Tp57577_TGAC_v2_gene19881, Tp57577_TGAC_v2_gene19977, Tp57577_TGAC_v2_gene20108, Tp57577_TGAC_v2_gene20190, Tp57577_TGAC_v2_gene20330, Tp57577_TGAC_v2_gene20761, Tp57577_TGAC_v2_gene2084, Tp57577_TGAC_v2_gene21038, Tp57577_TGAC_v2_gene2104, Tp57577_TGAC_v2_gene21090, Tp57577_TGAC_v2_gene21446, Tp57577_TGAC_v2_gene21707, Tp57577_TGAC_v2_gene22040, Tp57577_TGAC_v2_gene22058, Tp57577_TGAC_v2_gene22276, Tp57577_TGAC_v2_gene22514, Tp57577_TGAC_v2_gene22523, Tp57577_TGAC_v2_gene22524, Tp57577_TGAC_v2_gene2260, Tp57577_TGAC_v2_gene22698,
Tp57577_TGAC_v2_gene22759, Tp57577_TGAC_v2_gene2413, Tp57577_TGAC_v2_gene24467, Tp57577_TGAC_v2_gene24874, Tp57577_TGAC_v2_gene25001, Tp57577_TGAC_v2_gene25514, Tp57577_TGAC_v2_gene25531, Tp57577_TGAC_v2_gene25612, Tp57577_TGAC_v2_gene2562, Tp57577_TGAC_v2_gene26092, Tp57577_TGAC_v2_gene26320, Tp57577_TGAC_v2_gene26441, Tp57577_TGAC_v2_gene26806, Tp57577_TGAC_v2_gene26819, Tp57577_TGAC_v2_gene27539, Tp57577_TGAC_v2_gene27677, Tp57577_TGAC_v2_gene27718, Tp57577_TGAC_v2_gene2778, Tp57577_TGAC_v2_gene2785, Tp57577_TGAC_v2_gene27917, Tp57577_TGAC_v2_gene28155, Tp57577_TGAC_v2_gene285, Tp57577_TGAC_v2_gene28571, Tp57577_TGAC_v2_gene28809, Tp57577_TGAC_v2_gene2882,
Tp57577_TGAC_v2_gene29021, Tp57577_TGAC_v2_gene29173, Tp57577_TGAC_v2_gene29255, Tp57577_TGAC_v2_gene29745, Tp57577_TGAC_v2_gene29757, Tp57577_TGAC_v2_gene29798, Tp57577_TGAC_v2_gene30349, Tp57577_TGAC_v2_gene30817, Tp57577_TGAC_v2_gene31025, Tp57577_TGAC_v2_gene3144, Tp57577_TGAC_v2_gene3157, Tp57577_TGAC_v2_gene3162, Tp57577_TGAC_v2_gene31650, Tp57577_TGAC_v2_gene31939, Tp57577_TGAC_v2_gene32115, Tp57577_TGAC_v2_gene3214, Tp57577_TGAC_v2_gene32425, Tp57577_TGAC_v2_gene32539, Tp57577_TGAC_v2_gene32595, Tp57577_TGAC_v2_gene32856, Tp57577_TGAC_v2_gene32896, Tp57577_TGAC_v2_gene33096, Tp57577_TGAC_v2_gene33286, Tp57577_TGAC_v2_gene33296, Tp57577_TGAC_v2_gene3351,
Tp57577_TGAC_v2_gene33685, Tp57577_TGAC_v2_gene33814, Tp57577_TGAC_v2_gene33962, Tp57577_TGAC_v2_gene35024, Tp57577_TGAC_v2_gene35107, Tp57577_TGAC_v2_gene35258, Tp57577_TGAC_v2_gene35311, Tp57577_TGAC_v2_gene35530, Tp57577_TGAC_v2_gene35852, Tp57577_TGAC_v2_gene36757, Tp57577_TGAC_v2_gene36946, Tp57577_TGAC_v2_gene37181, Tp57577_TGAC_v2_gene37482, Tp57577_TGAC_v2_gene37528, Tp57577_TGAC_v2_gene37644, Tp57577_TGAC_v2_gene37759, Tp57577_TGAC_v2_gene37988, Tp57577_TGAC_v2_gene38132, Tp57577_TGAC_v2_gene38375, Tp57577_TGAC_v2_gene38377, Tp57577_TGAC_v2_gene38690, Tp57577_TGAC_v2_gene39224, Tp57577_TGAC_v2_gene39426, Tp57577_TGAC_v2_gene39486, Tp57577_TGAC_v2_gene39589,
Tp57577_TGAC_v2_gene40409, Tp57577_TGAC_v2_gene40479, Tp57577_TGAC_v2_gene4096, Tp57577_TGAC_v2_gene425, Tp57577_TGAC_v2_gene4373, Tp57577_TGAC_v2_gene4818, Tp57577_TGAC_v2_gene5095, Tp57577_TGAC_v2_gene5262, Tp57577_TGAC_v2_gene5404, Tp57577_TGAC_v2_gene5515, Tp57577_TGAC_v2_gene5568, Tp57577_TGAC_v2_gene5828, Tp57577_TGAC_v2_gene5986, Tp57577_TGAC_v2_gene6096, Tp57577_TGAC_v2_gene6201, Tp57577_TGAC_v2_gene6383, Tp57577_TGAC_v2_gene6424, Tp57577_TGAC_v2_gene6615, Tp57577_TGAC_v2_gene694, Tp57577_TGAC_v2_gene7221, Tp57577_TGAC_v2_gene7477, Tp57577_TGAC_v2_gene7489, Tp57577_TGAC_v2_gene7508, Tp57577_TGAC_v2_gene7755, Tp57577_TGAC_v2_gene7927,
Tp57577_TGAC_v2_gene7978, Tp57577_TGAC_v2_gene8420, Tp57577_TGAC_v2_gene8549, Tp57577_TGAC_v2_gene8553, Tp57577_TGAC_v2_gene8807, Tp57577_TGAC_v2_gene9258, Tp57577_TGAC_v2_gene929, Tp57577_TGAC_v2_gene9314, Tp57577_TGAC_v2_gene9431, Tp57577_TGAC_v2_gene9842, Tp57577_TGAC_v2_gene9867, Tp57577_TGAC_v2_gene9941, Tp57577_TGAC_v2_gene9946, Tp57577_TGAC_v2_gene9956, Tp57577_TGAC_v2_gene9979

Regulon: Tp57577_TGAC_v2_gene13241 targets
